Organism: Olea europaea
Source: MapMan bin assignment (PLAZA 5.0)

Genes assigned to this bin (1):
- Oeu006117.1

MapMan bin: Protein modification > glycosylation > N-linked glycosylation > complex N-glycan maturation > N-acetylglucosamine transferase (GnT-I)
Identifier: 18.1.1.6.5
Parent bin: Protein modification > glycosylation > N-linked glycosylation > complex N-glycan maturation
